A KEGG organism pathway
Organism: Candidatus Nitrosocosmicus oleophilus (Prokaryotes > Archaea > Nitrososphaerota > Nitrosocosmicus)
The steps and any description are KEGG's general ones. This genome's genes are matched to them by orthology.

Reaction sequence 1 (genes listed for only part of it):
1. Sulfate <=> Adenylyl sulfate. ATP + Sulfate <=> Diphosphate + Adenylyl sulfate (R00529, EC 2.7.7.4). Catalysed by sulfate adenylyltransferase: sat (NMY3_00779).
2. Adenylyl sulfate => 3'-Phosphoadenylyl sulfate. Reaction R00509. No gene is listed for this step.
3. 3'-Phosphoadenylyl sulfate => Sulfite. Thioredoxin + 3'-Phosphoadenylyl sulfate <=> Thioredoxin disulfide + Sulfite + Adenosine 3',5'-bisphosphate (R02021, EC 1.8.4.8). Catalysed by phosphoadenosine phosphosulfate reductase: cysH (NMY3_00778).
4. Sulfite <=> Hydrogen sulfide. Hydrogen sulfide + 6 Oxidized ferredoxin + 3 H2O <=> Sulfite + 6 Reduced ferredoxin + 6 H+ (R00859, EC 1.8.7.1). Catalysed by sulfite reductase (ferredoxin): sir (NMY3_00465).

Further reactions:
Thiosulfate => Sulfite. Thiosulfate + Cyanide ion <=> Sulfite + Thiocyanate (R01931, EC 2.8.1.1). Catalysed by thiosulfate/3-mercaptopyruvate sulfurtransferase: sseA (NMY3_00464), rhdA (NMY3_00902), NMY3_01368, cysA_2 (NMY3_02420), NMY3_02436, NMY3_03101, cysA_3 (NMY3_03258).

Other genes on the map:
ssuA_1 (NMY3_02406): Putative aliphatic sulfonates-binding protein precursor [K15553]
ssuA_2 (NMY3_02407): Putative aliphatic sulfonates-binding protein precursor [K15553]
ssuC_1 (NMY3_02408): Putative aliphatic sulfonates transport permease protein SsuC [K15554]
ssuC_2 (NMY3_02421): Putative aliphatic sulfonates transport permease protein SsuC [K15554]
cmpD (NMY3_02380): Bicarbonate transport ATP-binding protein CmpD [K15555; EC 7.6.2.14]
ssuB (NMY3_02410): Aliphatic sulfonates import ATP-binding protein SsuB [K15555; EC 7.6.2.14]

Compounds on the reference map, across all species:
Acetate; Succinate; 3'-Phosphoadenylyl sulfate; Adenosine 3',5'-bisphosphate; Sulfate; L-Serine; Acetaldehyde; Sulfur; Sulfite; L-Cysteine; L-Homocysteine; Adenylyl sulfate; Taurine; L-Homoserine; Hydrogen sulfide; Thiosulfate; Methanethiol; Dimethyl sulfide; O-Acetyl-L-serine; O-Succinyl-L-homoserine; Trithionate; Tetrathionate; 2-(Methylthio)ethanesulfonate; S,S-Dimethyl-beta-propiothetin; 3-(Methylthio)propanoate; Dimethyl sulfone; Dimethyl sulfoxide; Methanesulfonic acid; Alkanesulfonate; S-Sulfanylglutathione; Polysulfide; 3-(Methylthio)propanoyl-CoA; 3-(Methylthio)acryloyl-CoA; Protein-trisulfide

This pathway is Sulfur metabolism - Candidatus Nitrosocosmicus oleophilus.
KEGG pathway taa00920
Class: Metabolism > Energy metabolism

Sulfur is an essential element for life and the metabolism of organic sulfur compounds plays an important role in the global sulfur cycle. Sulfur occurs in various oxidation states ranging from +6 in sulfate to -2 in sulfide (H2S). Sulfate reduction can occur in both an energy consuming assimilatory pathway and an energy producing dissimilatory pathway. The assimilatory pathway, which is found in a wide range of organisms, produces reduced sulfur compounds for the biosynthesis of S-containing amino acids and does not lead to direct excretion of sulfide. In the dissimilatory pathway, which is restricted to obligatory anaerobic bacterial and archaeal lineages, sulfate (or sulfur) is the terminal electron acceptor of the respiratory chain producing large quantities of inorganic sulfide. Both pathways start from the activation of sulfate by reaction with ATP to form adenylyl sulfate (APS). In the assimilatory pathway APS is converted to 3'-phosphoadenylyl sulfate (PAPS) and then reduced to sulfite, and sulfite is further reduced to sulfide by the assimilatory sulfite reductase. In the dissimilatory pathway APS is directly reduced to sulfite, and sulfite is further reduced to sulfide by the dissimilatory sulfite reductase. The capacity for oxidation of sulfur is quite widespread among bacteria and archaea, comprising phototrophs and chemolithoautotrophs. The SOX (sulfur-oxidation) system is a well-known sulfur oxidation pathway and is found in both photosynthetic and non-photosynthetic sulfur-oxidizing bacteria. Green sulfur bacteria and purple sulfur bacteria carry out anoxygenic photosynthesis with reduced sulfur compounds such as sulfide and elemental sulfur, as well as thiosulfate (in some species with the SOX system), as the electron donor for photoautotrophic growth. In some chemolithoautotrophic sulfur oxidizers (such as Thiobacillus denitrificans), it has been suggested that dissimilatory sulfur reduction enzymes operate in the reverse direction, forming a sulfur oxidation pathway from sulfite to APS and then to sulfate.

Related pathways:
Glycine, serine and threonine metabolism; Cysteine and methionine metabolism; Methane metabolism; Other carbon fixation pathways
